A pathway in Pan troglodytes.

How the pathway is wired (the order is not curated; it follows the arrows of the diagram):
1. PDE4 inhibitors -| (PDE4A, PDE4D, PDE4C, PDE4B) (ChEBI CHEBI:68844)
2. (PDE4A, PDE4D, PDE4C, PDE4B) catalyses AMP (BRENDA 3.1.4.53; The family of PDE4s (cAMP-specific 3',5'-cyclic phosphodiesterases) hydrolyse cAMP into AMP.; PMID 2160582, 11566027)
3. (PDE4A, PDE4D, PDE4C, PDE4B) stimulates (NOS1, NOS3, NOS2) (PMID 20590592, 1378832)
4. (NOS1, NOS3, NOS2) => Nitric oxide (BRENDA 1.14.13.39; The family of nitric oxide synthases produce nitric oxide (NO) from L-argine, oxigen and NAPDH [PMID:1722402,PMID:1662386].; PMID 1722402, 1662386)
5. (NOS1, NOS3, NOS2) -> GAPDH (IntAct EBI-10091848)
6. Nitric oxide stimulates [NO-signaling]
7. Nitric oxide binds sGC (GUCY1A2, GUCY1B2, GUCY1A1, GUCY1B1) (Reactome R-HSA-392154; Soluble guanylyl cyclases (sGC) are activated by nitric oxide (NO) [PMID:9742212].; PMID 9742212)
8. sGC (GUCY1A2, GUCY1B2, GUCY1A1, GUCY1B1) + GTP stimulates cGMP (BRENDA 4.6.1.2; sGCs catalyze the conversion of GTP into GMP.; PMID 1352257)
9. sGC (GUCY1A2, GUCY1B2, GUCY1A1, GUCY1B1) -> PRKG1 (Reactome R-HSA-392154; PMID 12814915, 10544210, 10216224)
10. cGMP => GMP (catalysed by PDE5A; BRENDA 3.1.4.35; cGMP is converted into GMP through hydrolysis by PDE5 [PMID:7870041].; PMID 7870041, 9714779, 15213306)
11. cGMP -> [Smooth muscle relaxation] (Reactome R-HSA-418457; An increase in cGMP leads to smooth muscle relaxation and therefore relieve the symptoms of erectile disfunction [PMID:2545495,PMID:8813924].; PMID 8813924, 2545495)
12. cGMP -| PPARGC1A (PMID 16891621)
13. cGMP -> PRKG1 (BRENDA 2.7.11.12; PMID 1653962, 7517198)
14. PPARGC1A drives transcription or translation of NRF1 [nucleus] (WikiPathways WP3331; Transcriptional coactivator; PMID 12525853, 21595933)
15. NRF1 [nucleus] drives transcription or translation of TFAM [nucleus] (WikiPathways WP3331; PMID 8108407)
16. TFAM [nucleus] -> [OXPHOS capacity] [mitochondria] (WikiPathways WP3331)
17. [OXPHOS capacity] [mitochondria] -> [Calcium homeostasis] [mitochondria] (PMID 32366037, 35326440)
18. [Calcium homeostasis] [mitochondria] -> [Neurogenesis]
19. [Calcium homeostasis] [mitochondria] -> [Mitochondrial membrane potential] [mitochondria] (PMID 24161927)
20. [Calcium homeostasis] [mitochondria] -> [OXPHOS capacity] [mitochondria]
21. [Neurogenesis] -> [Synaptic transmission]
22. [Synaptic transmission] -> [Neurogenesis]
23. [Mitochondrial membrane potential] [mitochondria] -> [Calcium homeostasis] [mitochondria]
24. PRKG1 + [PI3K cascade] -> (AKT1, AKT2, AKT3) (Reactome R-HSA-1257604)
25. PRKG1 -> [Neurogenesis] (with [MAPK pathway])
26. (AKT1, AKT2, AKT3) -> PPARGC1A (Reactome R-HSA-04151)
27. (AKT1, AKT2, AKT3) -> [Neurogenesis] (Reactome R-HSA-157118; Negative regulation of neuronal death [GO:1901215]; Regulation of neuron projection development [GO:0010975]; PMID 9356924, 10725240)
28. (AKT1, AKT2, AKT3) -> [Mitochondrial membrane potential] [mitochondria] (Reactome R-HSA-04151; The family of AKT proteins stabalize mitochondrial membrane potential through TCL1A [uniprot:P56279] and TCL1B [unirprot:O95988]. [PMID:10983986,PMID:11839817]; PMID 11839817, 10983986)
29. GAPDH stimulates (AKT1, AKT2, AKT3) (IntAct EBI-7982916; GAPDH can bind AKT to limit dephosphorylation, prolonging AKT activity and therefor increase mitochondrial membrane potential stabilization [PMID:23645209].; PMID 23645209)
30. Sildenafil -| PDE5A (DrugBank DB00203)
31. PDE5A stimulates (NOS1, NOS3, NOS2) (PMID 15576651)
32. PRKN -> ZNF746 (IntAct EBI-3862570; PMID 21376232)
33. ZNF746 -| PPARGC1A (IntAct EBI-3989372; Repressed transcription of PGC-1-alpha (PPARGC1A), thereby playing a role in regulation of neuron death [PMID:21376232]; PMID 21376232)
34. Tideglusib -| GSK3B (DrugBank DB12129; Glycogen synthase kinase 3beta (GSK3beta) tideglusib (NP031112) has anti-inflammatory and neuroprotective properties [PMID:17522320].; PMID 17522320)
35. GSK3B -> PPARGC1A (PMID 18198341)
36. GAPDH inhibitors -| GAPDH (ChEBI CHEBI:70817)

Members (22): AKT1, TFAM, PRKG1, PRKN, AKT2, ZNF746, NRF1, GUCY1A2, GAPDH, PDE5A, PDE4A, PDE4D, GSK3B, PPARGC1A, PDE4C, NOS1, PDE4B, GUCY1A1, GUCY1B1, AKT3, NOS3, NOS2

Compounds: cGMP, Nitric oxide, AMP, GTP, GAPDH inhibitors, GMP, Tideglusib, Sildenafil, PDE4 inhibitors

Pathway name: Sildenafil treatment
Organism: Pan troglodytes. WikiPathways WP5294.
This pathway was inferred from Homo sapiens pathway WP5294.gpml (WP5294_r140503) with a 91.0% conversion rate.
Classified as: impotence; hypertension; pulmonary hypertension; mitochondrial disease pathway

Pathway depicting the effect of sildenafil treatment. Related treatment options that target components of the same pathway are included. Developed in collaboration with Werner Koopman, Alessandro Prigione, Nael Nadif Kasri, and Peter-Bram 't Hoen.

Linked pathways: Mitochondrial biogenesis; PI3K cascade; Smooth muscle relaxation; NO-signaling; MAPK pathway; Mitochondrial membrane potential; Calcium homeostasis; OXPHOS capacity; Neurogenesis; Synaptic transmission
Diagram labels: Nucleus; Mitochondria
Notes on components:
- [PI3K cascade]: AKT is activated through phosphorylation upon recruitement to the cell membrane
- PDE5A: Inhibition of cGMP degradation by PDE5 increases cGMP availability [PMID:9714779].
- PPARGC1A: Alternative name is PGC1A [uniprot:Q9UBK2]
- GUCY1A1: Also known as GUCY1A3 [uniprot:Q02108].
- GUCY1B1: Also known as GUCY1B3 [uniprot:Q02153].
- NOS3: NOS3 is implicated in vascular smooth muscle relaxation through cGMP [PMID:1378832,PMID:20590592].
References:
- Rivero-Vilches FJ et al. (2003) Differential relaxing responses to particulate or soluble guanylyl cyclase activation on endothelial cells: a mechanism dependent on PKG-I alpha activation by NO/cGMP. Am J Physiol Cell Physiol. PMID 12814915
- Livi GP et al. (1990) Cloning and expression of cDNA for a human low-Km, rolipram-sensitive cyclic AMP phosphodiesterase. Mol Cell Biol. PMID 2160582
- Owada Y et al. (1997) Expression of mRNA for Akt, serine-threonine protein kinase, in the brain during development and its transient enhancement following axotomy of hypoglossal nerve. J Mol Neurosci. PMID 9356924
- Lario PI et al. (2001) Purification and characterization of the human PDE4A catalytic domain (PDE4A330-723) expressed in Sf9 cells. Arch Biochem Biophys. PMID 11566027
- Galera-Monge T et al. . PMID 32366037
- Scott JD (1991) Cyclic nucleotide-dependent protein kinases. Pharmacol Ther. PMID 1653962
- Chung HH et al. . PMID 20590592
- Loughney K et al. (1998) Isolation and characterization of cDNAs encoding PDE5A, a human cGMP-binding, cGMP-specific 3',5'-cyclic nucleotide phosphodiesterase. Gene. PMID 9714779
- Olson BL et al. (2008) SCFCdc4 acts antagonistically to the PGC-1alpha transcriptional coactivator by targeting it for ubiquitin-mediated proteolysis. Genes Dev. PMID 18198341
- Kunstle G et al. (2002) Identification of Akt association and oligomerization domains of the Akt kinase coactivator TCL1. Mol Cell Biol. PMID 11839817
- Schmidt HH et al. (1991) Purification and characterization of a human NO synthase. Biochem Biophys Res Commun. PMID 1722402
- Zabel U et al. (1998) Human soluble guanylate cyclase: functional expression and revised isoenzyme family. Biochem J. PMID 9742212
- Taherzadeh-Fard E et al. (2011) PGC-1alpha downstream transcription factors NRF-1 and TFAM are genetic modifiers of Huntington disease. Mol Neurodegener. PMID 21595933
- Cohen MM Jr . PMID 24039187
- Boolell M et al. (1996) Sildenafil: an orally active type 5 cyclic GMP-specific phosphodiesteraseinhibitor for the treatment of penile erectile dysfunction. Int J Impot Res. PMID 8858389
- Beltman J et al. . PMID 7870041
- Laine J et al. (2000) The protooncogene TCL1 is an Akt kinase coactivator. Mol Cell. PMID 10983986
- Blount MA et al. (2004) Binding of tritiated sildenafil, tadalafil, or vardenafil to the phosphodiesterase-5 catalytic site displays potency, specificity, heterogeneity, and cGMP stimulation. Mol Pharmacol. PMID 15213306
- Stevic N et al. (2022) Cooling Uncouples Differentially ROS Production from Respiration and Ca2+Homeostasis Dynamic in Brain and Heart Mitochondria. Cells. PMID 35326440
- Zhan X et al. (1999) Immunohistochemical evidence for the NO cGMP signaling pathway in respiratory ciliated epithelia of rat. J Histochem Cytochem. PMID 10544210
- Virbasius JV et al. (1994) Activation of the human mitochondrial transcription factor A gene by nuclear respiratory factors: a potential regulatory link between nuclear and mitochondrial gene expression in organelle biogenesis. Proc Natl Acad Sci U S A. PMID 8108407
- Giuili G et al. (1992) Molecular cloning of the cDNAs coding for the two subunits of soluble guanylyl cyclase from human brain. FEBS Lett. PMID 1352257
- Goffart S et al. (2003) Regulation and co-ordination of nuclear gene expression during mitochondrial biogenesis. Exp Physiol. PMID 12525853
- Takimoto E et al. (2005) cGMP catabolism by phosphodiesterase 5A regulates cardiac adrenergic stimulation by NOS3-dependent mechanism. Circ Res. PMID 15576651
- Janssens SP et al. . PMID 1378832
- Boolell M et al. . PMID 8813924
- Shin JH et al. . PMID 21376232
- Jacquin MA et al. (2013) GAPDH binds to active Akt, leading to Bcl-xL increase and escape from caspase-independent cell death. Cell Death Differ. PMID 23645209
- Furchgott RF et al. (1989) Endothelium-derived relaxing and contracting factors. FASEB J. PMID 2545495
- Hartell NA (1994) cGMP acts within cerebellar Purkinje cells toproduce long term depression via mechanisms involving PKC and PKG. Neuroreport. PMID 7517198
- Zembowicz A et al. (1991) Nitric oxide and another potent vasodilator are formed from NG-hydroxy-L-arginine by cultured endothelial cells. Proc Natl Acad Sci U S A. PMID 1662386
- Diaz B et al. (2000) In vivo regulation of cell death by embryonic (pro)insulin and the insulin receptor during early retinal neurogenesis. Development. PMID 10725240
- Sporbert A et al. (1999) Phosphorylation of vasodilator-stimulated phosphoprotein: a consequence of nitric oxide- and cGMP-mediated signal transduction in brain capillary endothelial cells and astrocytes. Brain Res Mol Brain Res. PMID 10216224
- Borniquel S et al. (2006) Nitric oxide regulates mitochondrial oxidative stress protection via the transcriptional coactivator PGC-1alpha. FASEB J. PMID 16891621
- Luna-Medina R et al. (2007) NP031112, a thiadiazolidinone compound, prevents inflammation and neurodegeneration under excitotoxic conditions: potential therapeutic role in brain disorders. J Neurosci. PMID 17522320
- Bird MJ et al. (2014) Modelling biochemical features of mitochondrial neuropathology. Biochim Biophys Acta. PMID 24161927